# Solute transport > carrier-mediated transport > MFS superfamily > SP family

Organism: Triticum dicoccoides
Source: MapMan bin assignment (PLAZA 5.0)

Solute transport > carrier-mediated transport > MFS superfamily > SP family > hexose transporter (SGB/GlcT) (5):
LOC119274526, LOC119329273, TRIDC7BG068670, LOC119309307, LOC119301489

Solute transport > carrier-mediated transport > MFS superfamily > SP family > hexose transporter (VGT) (4):
- LOC119337847 (D-xylose-proton symporter-like 2)
- TRIDC1AG029920
- TRIDC5AG069050
- TRIDC5BG074490

Solute transport > carrier-mediated transport > MFS superfamily > SP family > inositol transporter (INT) (5):
- LOC119355582 (inositol transporter 1-like)
- LOC119363779 (probable inositol transporter 2)
- LOC119365029 (inositol transporter 4-like)
- TRIDC2AG033060
- LOC119355890 (inositol transporter 4-like)

Solute transport > carrier-mediated transport > MFS superfamily > SP family > monosaccharide transporter (AZT) (9):
LOC119274322, LOC119294063, LOC119316715, LOC119323548, LOC119326360, LOC119332606, LOC119338160, TRIDC5AG069770, TRIDC6AG061690

Solute transport > carrier-mediated transport > MFS superfamily > SP family > monosaccharide transporter (ERD6) (10):
LOC119292536 LOC119302253 LOC119304079 LOC119323779 LOC119349708 TRIDC1AG061490 TRIDC1BG070390 TRIDC4BG056980 TRIDC6AG052200 TRIDC6BG020640

Solute transport > carrier-mediated transport > MFS superfamily > SP family > monosaccharide transporter (STP) (47):
LOC119271241, LOC119273399, LOC119275879, LOC119282277, LOC119283774, LOC119284952, LOC119291187, LOC119292222, LOC119296748, LOC119304133, LOC119304321, LOC119305628, LOC119306967, LOC119308830, LOC119309724, LOC119309878, LOC119319053, LOC119322006, LOC119354150, LOC119354696, LOC119355340, LOC119355341, LOC119363333, LOC119363920, LOC119364463,
LOC119364464, LOC119364465, LOC119364466, TRIDC1AG050420, TRIDC1BG011050, TRIDC1BG038530, TRIDC1BG071310, TRIDC2AG046810, TRIDC2AG046860, TRIDC2AG046950, TRIDC2BG049550, TRIDC3AG066850, TRIDC3BG016830, TRIDC4AG059020, TRIDC4BG058330, TRIDC5AG029700, TRIDC5AG036200, TRIDC5AG036230, TRIDC5BG038160, TRIDC6BG023930, TRIDC7AG009690, TRIDC7BG030490

Solute transport > carrier-mediated transport > MFS superfamily > SP family > polyol/monosaccharide transporter (PLT) (30):
- TRIDC7AG060110
- LOC119355780 (probable polyol transporter 4)
- TRIDC2BG029010
- LOC119280847 (putative polyol transporter 1)
- LOC119353988 (putative polyol transporter 2)
- LOC119291365 (putative polyol transporter 1)
- TRIDC2BG086170
- TRIDC2BG029020
- LOC119349768 (putative polyol transporter 1)
- TRIDC2BG056730
- TRIDC5BG067750
- TRIDC5AG063200
- TRIDC2AG078230
- LOC119307942 (polyol transporter 5-like)
- TRIDC7BG052960
- TRIDC1AG062730
- LOC119349769 (putative polyol transporter 1)
- LOC119353987 (putative polyol transporter 1)
- TRIDC2BG029040
- LOC119307941 (putative polyol transporter 1)
- LOC119294965 (polyol transporter 5-like)
- LOC119353986 (polyol transporter 5-like)
- TRIDC2BG086070
- TRIDC4AG039540
- TRIDC2BG029030
- LOC119300626 (polyol transporter 5-like)
- LOC119291363 (polyol transporter 5-like)
- LOC119357127 (probable polyol transporter 4)
- LOC119300627 (putative polyol transporter 1)
- LOC119333693 (probable polyol transporter 6)

Identifier: 24.2.2.1
Parent bin: Solute transport > carrier-mediated transport > MFS superfamily
Child terms with annotated genes: Solute transport > carrier-mediated transport > MFS superfamily > SP family > hexose transporter (SGB/GlcT) (5); Solute transport > carrier-mediated transport > MFS superfamily > SP family > hexose transporter (VGT) (4); Solute transport > carrier-mediated transport > MFS superfamily > SP family > inositol transporter (INT) (5); Solute transport > carrier-mediated transport > MFS superfamily > SP family > monosaccharide transporter (AZT) (9); Solute transport > carrier-mediated transport > MFS superfamily > SP family > monosaccharide transporter (ERD6) (10); Solute transport > carrier-mediated transport > MFS superfamily > SP family > monosaccharide transporter (STP) (47); Solute transport > carrier-mediated transport > MFS superfamily > SP family > polyol/monosaccharide transporter (PLT) (30)
